One subsystem of EMBL GEMs Microlunatus soli DSM 21800, a genome-scale metabolic model of Microlunatus soli DSM 21800: 3 reactions and 2 genes.
The model file names no subsystems; reactions are grouped by the subsystem or pathway that their identifiers have in BiGG, VMH, KEGG or MetaCyc, so a group may be only a fragment of its pathway.

- H2O + Raffinose -> D-Galactose + Sucrose in the cytosol. Raffinose galactohydrolase (EC 3.2.1.22), encoded by WP_091522242.1.
- H2O + Tryptophanyl-beta-D-glucuronide -> D-Glucuronate + H+ + L-Tryptophan in the cytosol. Beta-glucuronidase (tryptophanyl), encoded by WP_091521712.1.
- L-Tryptophan + UDP-D-glucuronate <-> UDP + Tryptophanyl-beta-D-glucuronide in the cytosol. Glucuronosyltransferase (tryptophanyl), no gene assigned.

Subsystem: Galactose metabolism